Organism: Pontixanthobacter aestiaquae. Proteins placed by automatic annotation (unreviewed entries).

Sub-pathway: pyridoxal 5'-phosphate from pyridoxine 5'-phosphate
Step 1 of 1: pyridoxal 5'-phosphate synthase (EC 1.4.3.5). Genes: pdxH (GRI35_01530, A0A844Z5H7)
  pyridoxine 5'-phosphate + O2 = pyridoxal 5'-phosphate + H2O2 [RHEA:15149]
  pyridoxamine 5'-phosphate + O2 + H2O = pyridoxal 5'-phosphate + H2O2 + NH4(+) [RHEA:15817]

Pathway: pyridoxal 5'-phosphate salvage (cofactor metabolism) in Pontixanthobacter aestiaquae.
